A KEGG organism pathway
Organism: Granulicatella elegans (Prokaryotes > Bacteria > Bacilli > Granulicatella)
Derived from the reference map by orthology, which does not show that the pathway is active here.

Reactions:
L-Leucine <=> 4-Methyl-2-oxopentanoate. L-Leucine + 2-Oxoglutarate <=> 4-Methyl-2-oxopentanoate + L-Glutamate (R01090, EC 2.6.1.42). Catalysed by branched-chain amino acid aminotransferase: LK443_01045.
Enzyme N6-(dihydrolipoyl)lysine => Enzyme N6-(lipoyl)lysine. Enzyme N6-(dihydrolipoyl)lysine + NAD+ <=> Enzyme N6-(lipoyl)lysine + NADH + H+ (R07618, EC 1.8.1.4). Catalysed by dihydrolipoyl dehydrogenase: lpdA (LK443_06905).
Acetyl-CoA <=> Acetoacetyl-CoA. 2 Acetyl-CoA <=> CoA + Acetoacetyl-CoA (R00238, EC 2.3.1.9). Catalysed by acetyl-CoA C-acetyltransferase: LK443_01130.
Acetyl-CoA + Acetoacetyl-CoA => (S)-3-Hydroxy-3-methylglutaryl-CoA. (S)-3-Hydroxy-3-methylglutaryl-CoA + CoA <=> Acetyl-CoA + H2O + Acetoacetyl-CoA (R01978, EC 2.3.3.10). Catalysed by hydroxymethylglutaryl-CoA synthase: LK443_01110.
(S)-3-Hydroxyisobutyrate <=> (S)-Methylmalonate semialdehyde. (S)-3-Hydroxyisobutyrate + NAD+ <=> (S)-Methylmalonate semialdehyde + NADH + H+ (R05066, EC 1.1.1.31). Catalysed by 3-hydroxyisobutyrate dehydrogenase: LK443_06090.
L-Valine <=> 3-Methyl-2-oxobutanoic acid. L-Valine + 2-Oxoglutarate <=> 3-Methyl-2-oxobutanoic acid + L-Glutamate (R01214, EC 2.6.1.42). Catalysed by branched-chain amino acid aminotransferase: LK443_01045.
L-Isoleucine <=> (S)-3-Methyl-2-oxopentanoic acid. L-Isoleucine + 2-Oxoglutarate <=> (S)-3-Methyl-2-oxopentanoic acid + L-Glutamate (R02199, EC 2.6.1.42). Catalysed by branched-chain amino acid aminotransferase: LK443_01045.

This pathway is Valine, leucine and isoleucine degradation - Granulicatella elegans.
KEGG pathway geg00280
Class: Metabolism > Amino acid metabolism
